# Viral life cycle - HIV-1 - Mycobacterium saskatchewanense
KEGG pathway msak03250
Organism: Mycobacterium saskatchewanense (Prokaryotes > Bacteria > Actinomycetota > Mycobacterium)
The steps and any description are KEGG's general ones. This genome's genes are matched to them by orthology.
Class: Genetic Information Processing > Information processing in viruses

Genes:
- ppiA (MSAS_33720): putative peptidyl-prolyl cis-trans isomerase A [K03767; EC 5.2.1.8]
